# Carbohydrate metabolism > nucleotide sugar biosynthesis > UDP-D-glucuronic acid synthesis > myo-inositol oxidation pathway (MIOP) > myo-inositol-1-phosphate synthase

Organism: Galdieria sulphuraria
Source: MapMan bin assignment (Mercator4 X4, Ensembl Plants 39)

Genes assigned to this bin (2):
- Gasu_30560 (myo-inositol-1-phosphate synthase)
- Gasu_11420 (myo-inositol-1-phosphate synthase)

Identifier: 3.8.3.2.1
Parent bin: Carbohydrate metabolism > nucleotide sugar biosynthesis > UDP-D-glucuronic acid synthesis > myo-inositol oxidation pathway (MIOP)
